Metabolic network seed_Seed176299_3 of Agrobacterium fabrum (strain C58 / ATCC 33970) (Agrobacterium tumefaciens (strain C58)): one group of reactions.

- ATP:L-glutamate 5-phosphotransferase (rxn00179): ADP + L-glutamyl 5-phosphate <=> ATP + L-glutamate [cytoplasm]. Genes: peg.2069
- ATP:(R)-glycerate 3-phosphotransferase (rxn01102): ADP + H(+) + (2R)-3-phosphoglycerate <=> (R)-glycerate + ATP [cytoplasm]. Genes: peg.4856 or peg.3264
- ATP:4-methyl-5-(2-hydroxyethyl)-thiazole 2-phosphotransferase (rxn03075): ADP + H(+) + 4-methyl-5-(2-phosphooxyethyl)-thiazole <=> ATP + 5-(2-hydroxyethyl)-4-methylthiazole [cytoplasm]. Genes: peg.3388
- ATP:L-homoserine O-phosphotransferase (rxn01300): ADP + O-phospho-L-homoserine + H(+) <=> ATP + L-homoserine [cytoplasm]. Genes: peg.1139 or peg.4735
- ATP:NAD+ 2'-phosphotransferase (rxn00077): ADP + NADP(+) + H(+) <=> NAD(+) + ATP [cytoplasm]. Genes: peg.1686
- NAD kinase (dTTP) (rxn10060): NAD(+) + dTTP <=> NADP(+) + dTDP + H(+) [cytoplasm]. Genes: peg.1686
- ATP:dTDP phosphotransferase (rxn01512): ADP + dTTP <=> ATP + dTDP [cytoplasm]. Genes: peg.2358
- ATP:dUDP phosphotransferase (rxn01678): ADP + dUTP <=> ATP + dUDP [cytoplasm]. Genes: peg.2358
- ATP:dCDP phosphotransferase (rxn01673): ADP + dCTP <=> ATP + dCDP [cytoplasm]. Genes: peg.2358
- ATP:dADP phosphotransferase (rxn00839): ADP + dATP <=> ATP + dADP [cytoplasm]. Genes: peg.2358
- ATP:4-amino-2-methyl-5-phosphomethylpyrimidine phosphotransferase (rxn03108): 4-amino-2-methyl-5-(diphosphooxymethyl)pyrimidine + ADP <=> 4-amino-2-methyl-5-(phosphooxymethyl)pyrimidine + ATP [cytoplasm]. Genes: peg.3390
- ATP:pantothenate 4'-phosphotransferase (rxn12510): ADP + H(+) + (R)-4'-phosphopantothenate <=> ATP + (R)-pantothenate [cytoplasm]. Genes: peg.647
- ATP:pyruvate,phosphate phosphotransferase (rxn00151): diphosphate + AMP + H(+) + phosphoenolpyruvate <=> ATP + pyruvate + phosphate [cytoplasm]. Genes: peg.1167
- ATP:pyridoxal 5'-phosphotransferase (rxn01807): ADP + H(+) + pyridoxamine 5'-phosphate <=> ATP + pyridoxamine [cytoplasm]. Genes: peg.2320
- ATP:pyridoxal 5'-phosphotransferase (rxn00124): ADP + pyridoxal 5'-phosphate + H(+) <=> ATP + pyridoxal [cytoplasm]. Genes: peg.2320
- ATP:pyridoxine 5'-phosphotransferase (rxn01396): ADP + H(+) + pyridoxine 5'-phosphate <=> ATP + pyridoxine [cytoplasm]. Genes: peg.2320
- ATP:pyruvate 2-O-phosphotransferase (rxn00148): ADP + H(+) + phosphoenolpyruvate <=> ATP + pyruvate [cytoplasm]. Genes: peg.2906
- ATP:shikimate 3-phosphotransferase (rxn01739): ADP + 3-phosphoshikimate + H(+) <=> ATP + shikimate [cytoplasm]. Genes: peg.4198
- ATP:2,3,2',3'-tetrakis(3-hydroxytetradecanoyl)-D-glucosaminyl-beta-D-1,6-glucosaminyl-alpha-phosphate 4-O'-phosphotransferase (rxn03181): ADP + H(+) + lipid IVA (E. coli) <=> ATP + lipid A disaccharide (E. coli) [cytoplasm]. Genes: peg.1061
- ATP:thymidine 5'-phosphotransferase (rxn01143): ADP + H(+) + dTMP <=> ATP + thymidine [cytoplasm]. Genes: peg.2214
- ATP:thiamine diphosphotransferase (rxn00440): AMP + H(+) + thiamine diphosphate <=> ATP + thiamine [cytoplasm]. Genes: peg.2006
- ATP:dUMP phosphotransferase (rxn01517): ADP + dUDP <=> ATP + dUMP [cytoplasm]. Genes: peg.1717
- ATP:D-fructose 6-phosphotransferase (rxn00547): beta-D-fructose 6-phosphate + ADP + H(+) <=> D-fructose + ATP [cytoplasm]. Genes: peg.3127 or peg.854 or peg.519 or peg.531
- ATP:beta-D-glucose 6-phosphotransferase (rxn01169): beta-D-glucose 6-phosphate + ADP + H(+) <=> beta-D-glucose + ATP [cytoplasm]. Genes: peg.951
- diacylglycerol kinase (n-C14:0) (rxn08295): ADP + 1,2-ditetradecanoyl-sn-glycerol 3-phosphate <=> ATP + 1,2 ditetradecanoylglycerol [cytoplasm]. Genes: peg.248
- diacylglycerol kinase (n-C16:0) (rxn08297): ADP + 1,2-dihexadecanoyl-sn-glycerol 3-phosphate <=> ATP + 1,2-dihexadecanoyl-sn-glycerol [cytoplasm]. Genes: peg.248
- diacylglycerol kinase (n-C18:0) (rxn08299): ADP + 1,2-dioctadecanoyl-sn-glycerol 3-phosphate <=> ATP + 1,2-dioctadecanoylglycerol [cytoplasm]. Genes: peg.248
- Phosphatidylglycerol synthase (n-C14:0) (rxn09109): CMP + Phosphatidylglycerophosphate (ditetradecanoyl, n-C14:0) <=> sn-glycerol 3-phosphate + CDP-1,2-ditetradecanoylglycerol [cytoplasm]. Genes: peg.2364
- Phosphatidylglycerol synthase (n-C14:1) (rxn09110): CMP + Phosphatidylglycerophosphate (ditetradec-7-enoyl, n-C14:1) <=> sn-glycerol 3-phosphate + CDP-1,2-ditetradec-7-enoylglycerol [cytoplasm]. Genes: peg.2364
- Phosphatidylglycerol synthase (n-C18:1) (rxn09114): CMP + Phosphatidylglycerophosphate (dioctadec-11-enoyl, n-C18:1) <=> sn-glycerol 3-phosphate + CDP-1,2-dioctadec-11-enoylglycerol [cytoplasm]. Genes: peg.2364
- Phosphatidylserine syntase (n-C12:0) (rxn09205): CDP-1,2-didodecanoylglycerol + L-serine => CMP + phosphatidylserine didodecanoyl [cytoplasm]. Genes: peg.2162
- Phosphatidylserine syntase (n-C14:0) (rxn09206): CDP-1,2-ditetradecanoylglycerol + L-serine => CMP + phosphatidylserine ditetradecanoyl [cytoplasm]. Genes: peg.2162
- Phosphatidylserine syntase (n-C14:1) (rxn09207): CDP-1,2-ditetradec-7-enoylglycerol + L-serine => CMP + phosphatidylserine ditetradec-7-enoyl [cytoplasm]. Genes: peg.2162
- Phosphatidylserine syntase (n-C16:1) (rxn09209): CDP-1,2-dihexadec-9-enoylglycerol + L-serine => CMP + phosphatidylserine dihexadec-9-enoyl [cytoplasm]. Genes: peg.2162
- Phosphatidylserine syntase (n-C18:1) (rxn09211): CDP-1,2-dioctadec-11-enoylglycerol + L-serine => CMP + phosphatidylserine dioctadec-11-enoyl [cytoplasm]. Genes: peg.2162
- isoheptadecanoyl-phosphatidate cytidylyltransferase (rxn10220): CTP + 1,2-diisoheptadecanoyl-sn-glycerol 3-phosphate <=> diphosphate + CDP-1,2-diisoheptadecanoylglycerol [cytoplasm]. Genes: peg.1720
- anteisoheptadecanoyl-phosphatidate cytidylyltransferase (rxn10221): CTP + 1,2-dianteisoheptadecanoyl-sn-glycerol 3-phosphate <=> diphosphate + CDP-1,2-dianteisoheptadecanoylglycerol [cytoplasm]. Genes: peg.1720
- isotetradecanoyl-phosphatidate cytidylyltransferase (rxn10222): CTP + 1,2-diisotetradecanoyl-sn-glycerol 3-phosphate <=> diphosphate + CDP-1,2-diisotetradecanoylglycerol [cytoplasm]. Genes: peg.1720
- isopentadecanoyl-phosphatidate cytidylyltransferase (rxn10223): CTP + 1,2-diisopentadecanoyl-sn-glycerol 3-phosphate <=> diphosphate + CDP-1,2-diisopentadecanoylglycerol [cytoplasm]. Genes: peg.1720
- anteisopentadecanoyl-phosphatidate cytidylyltransferase (rxn10224): CTP + 1,2-dianteisopentadecanoyl-sn-glycerol 3-phosphate <=> diphosphate + CDP-1,2-dianteisopentadecanoylglycerol [cytoplasm]. Genes: peg.1720
- isohexadecanoyl-phosphatidate cytidylyltransferase (rxn10225): CTP + 1,2-diisohexadecanoyl-sn-glycerol 3-phosphate <=> diphosphate + CDP-1,2-diisohexadecanoylglycerol [cytoplasm]. Genes: peg.1720
- isoheptadecanoyl-CDPdiacylglycerol-serine O-phosphatidyltransferase (rxn10226): L-serine + CDP-1,2-diisoheptadecanoylglycerol => CMP + Diisoheptadecanoylphosphatidylserine [cytoplasm]. Genes: peg.2162
- anteisoheptadecanoyl-CDPdiacylglycerol-serine O-phosphatidyltransferase (rxn10227): L-serine + CDP-1,2-dianteisoheptadecanoylglycerol => CMP + Dianteisoheptadecanoylphosphatidylserine [cytoplasm]. Genes: peg.2162
- isotetradecanoyl-CDPdiacylglycerol-serine O-phosphatidyltransferase (rxn10228): L-serine + CDP-1,2-diisotetradecanoylglycerol => CMP + Diisotetradecanoylphosphatidylserine [cytoplasm]. Genes: peg.2162
- isopentadecanoyl-CDPdiacylglycerol-serine O-phosphatidyltransferase (rxn10229): L-serine + CDP-1,2-diisopentadecanoylglycerol => CMP + Diisopentadecanoylphosphatidylserine [cytoplasm]. Genes: peg.2162
- anteisopentadecanoyl-CDPdiacylglycerol-serine O-phosphatidyltransferase (rxn10230): L-serine + CDP-1,2-dianteisopentadecanoylglycerol => CMP + Dianteisopentadecanoylphosphatidylserine [cytoplasm]. Genes: peg.2162
- isohexadecanoyl-CDPdiacylglycerol-serine O-phosphatidyltransferase (rxn10231): L-serine + CDP-1,2-diisohexadecanoylglycerol => CMP + Diisohexadecanoylphosphatidylserine [cytoplasm]. Genes: peg.2162
- isoheptadecanoyl-Diacylglycerol kinase (rxn10253): ADP + 1,2-diisoheptadecanoyl-sn-glycerol 3-phosphate <=> ATP + 1,2-Diisoheptadecanoyl-sn-glycerol [cytoplasm]. Genes: peg.248
- anteisoheptadecanoyl-Diacylglycerol kinase (rxn10254): ADP + 1,2-dianteisoheptadecanoyl-sn-glycerol 3-phosphate <=> ATP + 1,2-Dianteisoheptadecanoyl-sn-glycerol [cytoplasm]. Genes: peg.248
- isotetradecanoyl-Diacylglycerol kinase (rxn10255): ADP + 1,2-diisotetradecanoyl-sn-glycerol 3-phosphate <=> ATP + 1,2-Diisotetradecanoyl-sn-glycerol [cytoplasm]. Genes: peg.248
- isopentadecanoyl-Diacylglycerol kinase (rxn10256): ADP + 1,2-diisopentadecanoyl-sn-glycerol 3-phosphate <=> ATP + 1,2-Diisopentadecanoyl-sn-glycerol [cytoplasm]. Genes: peg.248
- anteisopentadecanoyl-Diacylglycerol kinase (rxn10257): ADP + 1,2-dianteisopentadecanoyl-sn-glycerol 3-phosphate <=> ATP + 1,2-Dianteisopentadecanoyl-sn-glycerol [cytoplasm]. Genes: peg.248
- isohexadecanoyl-Diacylglycerol kinase (rxn10258): ADP + 1,2-diisohexadecanoyl-sn-glycerol 3-phosphate <=> ATP + 1,2-Diisohexadecanoyl-sn-glycerol [cytoplasm]. Genes: peg.248
- isoheptadecanoyl-CDPdiacylglycerol:sn-glycerol-3-phosphate 3-phosphatidyltransferase (rxn10259): CMP + Diisoheptadecanoylphosphatidylglycerophosphate <=> sn-glycerol 3-phosphate + CDP-1,2-diisoheptadecanoylglycerol [cytoplasm]. Genes: peg.2364
- anteisoheptadecanoyl-CDPdiacylglycerol:sn-glycerol-3-phosphate 3-phosphatidyltransferase (rxn10260): CMP + Dianteisoheptadecanoylphosphatidylglycerophosphate <=> sn-glycerol 3-phosphate + CDP-1,2-dianteisoheptadecanoylglycerol [cytoplasm]. Genes: peg.2364
- isotetradecanoyl-CDPdiacylglycerol:sn-glycerol-3-phosphate 3-phosphatidyltransferase (rxn10261): CMP + Diisotetradecanoylphosphatidylglycerophosphate <=> sn-glycerol 3-phosphate + CDP-1,2-diisotetradecanoylglycerol [cytoplasm]. Genes: peg.2364
- isopentadecanoyl-CDPdiacylglycerol:sn-glycerol-3-phosphate 3-phosphatidyltransferase (rxn10262): CMP + Diisopentadecanoylphosphatidylglycerophosphate <=> sn-glycerol 3-phosphate + CDP-1,2-diisopentadecanoylglycerol [cytoplasm]. Genes: peg.2364
- anteisopentadecanoyl-CDPdiacylglycerol:sn-glycerol-3-phosphate 3-phosphatidyltransferase (rxn10263): CMP + Dianteisopentadecanoylphosphatidylglycerophosphate <=> sn-glycerol 3-phosphate + CDP-1,2-dianteisopentadecanoylglycerol [cytoplasm]. Genes: peg.2364
- isohexadecanoyl-CDPdiacylglycerol:sn-glycerol-3-phosphate 3-phosphatidyltransferase (rxn10264): CMP + Diisohexadecanoylphosphatidylglycerophosphate <=> sn-glycerol 3-phosphate + CDP-1,2-diisohexadecanoylglycerol [cytoplasm]. Genes: peg.2364
- palmitoyl-lipoteichoic acid synthesis (n=24), linked, N-acetylglucosamine substituted (rxn10307): 24 UDP + Palmitoyllipoteichoic acid (n=24), linked, N-acetyl-D-glucosamine <=> 24 UDP-N-acetyl-alpha-D-glucosamine + Palmitoyllipoteichoic acid (n=24), linked, unsubstituted [cytoplasm]. Genes: peg.4574
- myristoyl-lipoteichoic acid synthesis (n=24), linked, N-acetylglucosamine substituted (rxn10308): 24 UDP + Myristoyllipoteichoic acid (n=24), linked, N-acetyl-D-glucosamine <=> 24 UDP-N-acetyl-alpha-D-glucosamine + Myristoyllipoteichoic acid (n=24), linked, unsubstituted [cytoplasm]. Genes: peg.4574
- stearoyl-lipoteichoic acid synthesis (n=24), linked, N-acetylglucosamine substituted (rxn10309): 24 UDP + Stearoyllipoteichoic acid (n=24), linked, N-acetyl-D-glucosamine <=> 24 UDP-N-acetyl-alpha-D-glucosamine + Stearoyllipoteichoic acid (n=24), linked, unsubstituted [cytoplasm]. Genes: peg.4574
- isoheptadecanoyl-lipoteichoic acid synthesis (n=24), linked, N-acetylglucosamine substituted (rxn10310): 24 UDP + Isoheptadecanoyllipoteichoic acid (n=24), linked, N-acetyl-D-glucosamine <=> 24 UDP-N-acetyl-alpha-D-glucosamine + Isoheptadecanoyllipoteichoic acid (n=24), linked, unsubstituted [cytoplasm]. Genes: peg.4574
- anteisoheptadecanoyl-lipoteichoic acid synthesis (n=24), linked, N-acetylglucosamine substituted (rxn10311): 24 UDP + Anteisoheptadecanoyllipoteichoic acid (n=24), linked, N-acetyl-D-glucosamine <=> 24 UDP-N-acetyl-alpha-D-glucosamine + Anteisoheptadecanoyllipoteichoic acid (n=24), linked, unsubstituted [cytoplasm]. Genes: peg.4574
- isotetradecanoyl-lipoteichoic acid synthesis (n=24), linked, N-acetylglucosamine substituted (rxn10312): 24 UDP + Isotetradecanoyllipoteichoic acid (n=24), linked, N-acetyl-D-glucosamine <=> 24 UDP-N-acetyl-alpha-D-glucosamine + Isotetradecanoyllipoteichoic acid (n=24), linked, unsubstituted [cytoplasm]. Genes: peg.4574
- isopentadecanoyl-lipoteichoic acid synthesis (n=24), linked, N-acetylglucosamine substituted (rxn10313): 24 UDP + Isopentadecanoyllipoteichoic acid (n=24), linked, N-acetyl-D-glucosamine <=> 24 UDP-N-acetyl-alpha-D-glucosamine + Isopentadecanoyllipoteichoic acid (n=24), linked, unsubstituted [cytoplasm]. Genes: peg.4574
- anteisopentadecanoyl-lipoteichoic acid synthesis (n=24), linked, N-acetylglucosamine substituted (rxn10314): 24 UDP + Anteisopentadecanoyllipoteichoic acid (n=24), linked, N-acetyl-D-glucosamine <=> 24 UDP-N-acetyl-alpha-D-glucosamine + Anteisopentadecanoyllipoteichoic acid (n=24), linked, unsubstituted [cytoplasm]. Genes: peg.4574
- isohexadecanoyl-lipoteichoic acid synthesis (n=24), linked, N-acetylglucosamine substituted (rxn10315): 24 UDP + Isohexadecanoyllipoteichoic acid (n=24), linked, N-acetyl-D-glucosamine <=> 24 UDP-N-acetyl-alpha-D-glucosamine + Isohexadecanoyllipoteichoic acid (n=24), linked, unsubstituted [cytoplasm]. Genes: peg.4574
- ATP:2-amino-4-hydroxy-6-hydroxymethyl-7,8-dihydropteridine 6'-pyrophosphotransferase (rxn02503): AMP + H(+) + (7,8-dihydropterin-6-yl)methyl diphosphate <=> ATP + 6-hydroxymethyl-7,8-dihydropterin [cytoplasm]. Genes: peg.1695
- GDP:D-mannose-1-phosphate guanylyltransferase (rxn00640): GDP + alpha-D-mannose 1-phosphate + H(+) <=> GDP-alpha-D-mannose + phosphate [cytoplasm]. Genes: peg.3576
- UDP-N-acetylmuramoyl-L-alanyl-gamma-D-glutamyl-meso-2,6-diaminopimeloyl-D-alanyl-D-alanine:undecaprenyl-phosphate phospho-N-acetylmuramoyl-pentapeptide-transferase (rxn03904): UMP + di-trans,octa-cis-undecaprenyl diphospho-N-acetyl-alpha-D-muramoyl-L-alanyl-D-glutamyl-meso-2,6-diaminopimeloyl-D-alanyl-D-alanine <=> all-trans-undecaprenyl phosphate + UDP-N-acetylmuramoyl-L-alanyl-D-glutamyl-6-carboxy-L-lysyl-D-alanyl- D-alanine [cytoplasm]. Genes: peg.465
- Phosphatidylglycerol synthase (n-C16:0) (rxn09111): CMP + Phosphatidylglycerophosphate dihexadecanoyl <=> sn-glycerol 3-phosphate + CDP-1,2-dihexadecanoylglycerol [cytoplasm]. Genes: peg.2364
- Phosphatidylglycerol synthase (n-C16:1) (rxn09112): CMP + Phosphatidylglycerophosphate dihexadec-9-enoyl <=> sn-glycerol 3-phosphate + CDP-1,2-dihexadec-9-enoylglycerol [cytoplasm]. Genes: peg.2364
- Phosphatidylglycerol synthase (n-C18:0) (rxn09113): CMP + Phosphatidylglycerophosphate dioctadecanoyl <=> 1,2-dioctadecanoyl-sn-glycero-3-cytidine 5'-diphosphate + sn-glycerol 3-phosphate [cytoplasm]. Genes: peg.2364
- Phosphatidylserine syntase (n-C16:0) (rxn09208): CDP-1,2-dihexadecanoylglycerol + L-serine => CMP + phosphatidylserine dihexadecanoyl [cytoplasm]. Genes: peg.2162
- Phosphatidylserine syntase (n-C18:0) (rxn09210): 1,2-dioctadecanoyl-sn-glycero-3-cytidine 5'-diphosphate + L-serine => CMP + phosphatidylserine dioctadecanoyl [cytoplasm]. Genes: peg.2162
- UTP:N-acetyl-alpha-D-glucosamine-1-phosphate uridylyltransferase (rxn00293): UTP + N-acetyl-D-mannosamine 1-phosphate + H(+) <=> diphosphate + UDP-N-acetyl-alpha-D-glucosamine [cytoplasm]. Genes: peg.149
- UDPMurAc(oyl-L-Ala-D-gamma-Glu-L-Lys-D-Ala-D-Ala):undecaprenyl-phosphate phospho-N-acetylmuramoyl-pentapeptide-transferase (rxn03903): UMP + Mur2Ac(oyl-L-Ala-gamma-D-Glu-L-Lys-D-Ala-D-Ala)-di-trans,octa-cis-undecaprenyl diphosphate <=> all-trans-undecaprenyl phosphate + UDP-N-acetyl-alpha-D-muramoyl-L-alanyl-gamma-D-glutamyl-L-lysyl-D-alanyl-D-alanine [cytoplasm]. Genes: peg.465
- ATP:L-xylulose 1-phosphotransferase (rxn01390): ADP + L-xylulose 1-phosphate <=> ATP + Lyxulose + H(+) [cytoplasm]. Genes: peg.3887
- ATP:D-glycero-beta-D-manno-heptose 7-phosphate 1-phosphotransferase (rxn03918): ADP + D-glycero-beta-D-manno-heptose 1,7-bisphosphate + H(+) <=> ATP + D-glycero-beta-D-manno-heptose 7-phosphate [cytoplasm]
- UDP-N-acetyl-D-glucosamine:undecaprenyl-phosphate N-acetyl-D-glucosamine phosphotransferase (rxn08040): N-acetyl-alpha-D-glucosaminyl-di-trans,octa-cis-undecaprenyl diphosphate + UMP <=> UDP-N-acetyl-alpha-D-glucosamine + all-trans-undecaprenyl phosphate [cytoplasm]. Genes: peg.4574
- CoA:apo-[acyl-carrier-protein] pantetheinephosphotransferase (rxn06023): adenosine 3',5'-bisphosphate + ACP <=> CoA + Apoprotein [acyl carrier protein] [cytoplasm]. Genes: peg.2133
- ATP:4-(Cytidine 5'-diphospho)-2-C-methyl-D-erythritol 2-phosphotransferase (rxn03908): ADP + 4-CDP-2-C-methyl-D-erythritol 2-phosphate + H(+) <=> ATP + 4-CDP-2-C-methyl-D-erythritol [cytoplasm]. Genes: peg.1542
- CTP: 2-C-Methyl-D-erythritol 4-phosphate cytidylyltransferase (rxn03907): CTP + H(+) + 2-C-methyl-D-erythritol 4-phosphate <=> diphosphate + 4-CDP-2-C-methyl-D-erythritol [cytoplasm]. Genes: peg.1850
- CDP-diacylglycerol synthetase (n-C14:0) (rxn08307): CTP + 1,2-ditetradecanoyl-sn-glycerol 3-phosphate <=> diphosphate + CDP-1,2-ditetradecanoylglycerol [cytoplasm]. Genes: peg.1720
- CDP-diacylglycerol synthetase (n-C14:1) (rxn08308): CTP + 1,2-ditetradec-7-enoyl-sn-glycerol 3-phosphate <=> diphosphate + CDP-1,2-ditetradec-7-enoylglycerol [cytoplasm]. Genes: peg.1720
- CDP-diacylglycerol synthetase (n-C16:0) (rxn08309): CTP + 1,2-dihexadecanoyl-sn-glycerol 3-phosphate <=> diphosphate + CDP-1,2-dihexadecanoylglycerol [cytoplasm]. Genes: peg.1720
- CDP-diacylglycerol synthetase (n-C16:1) (rxn08310): CTP + 1,2-dihexadec-9-enoyl-sn-glycerol 3-phosphate <=> diphosphate + CDP-1,2-dihexadec-9-enoylglycerol [cytoplasm]. Genes: peg.1720
- CDP-diacylglycerol synthetase (n-C18:0) (rxn08311): CTP + 1,2-dioctadecanoyl-sn-glycerol 3-phosphate <=> diphosphate + 1,2-dioctadecanoyl-sn-glycero-3-cytidine 5'-diphosphate [cytoplasm]. Genes: peg.1720
- CDP-diacylglycerol synthetase (n-C18:1) (rxn08312): CTP + 1,2-dioctadec-11-enoyl-sn-glycerol 3-phosphate <=> diphosphate + CDP-1,2-dioctadec-11-enoylglycerol [cytoplasm]. Genes: peg.1720
- ATP:dGMP phosphotransferase (rxn01509): ADP + dGDP <=> ATP + dGMP [cytoplasm]. Genes: peg.935 or peg.2337
- ATP:GMP phosphotransferase (rxn00239): GMP + ATP <=> GDP + ADP [cytoplasm]. Genes: peg.935 or peg.2337
- Guanylate kinase (rxn09562): GMP + dATP <=> GDP + dADP [cytoplasm]. Genes: peg.935 or peg.2337
- ATP:GTP 3'-diphosphotransferase (rxn00303): GTP + ATP <=> AMP + guanosine 3'-diphosphate 5'-triphosphate [cytoplasm]. Genes: peg.2130
- ATP:4-amino-5-hydroxymethyl-2-methylpyrimidine 5-phosphotransferase (rxn02484): 4-amino-2-methyl-5-(phosphooxymethyl)pyrimidine + ADP + H(+) <=> 4-amino-5-hydroxymethyl-2-methylpyrimidine + ATP [cytoplasm]. Genes: peg.3390
- ATP:UDP phosphotransferase (rxn00117): UTP + ADP <=> UDP + ATP [cytoplasm]. Genes: peg.2358
- ATP:CDP phosphotransferase (rxn00409): CDP + ATP <=> CTP + ADP [cytoplasm]. Genes: peg.2358
- ATP:nicotinamide-nucleotide adenylyltransferase (rxn02155): deamido-NAD(+) + diphosphate <=> nicotinate beta-D-ribonucleotide + ATP + H(+) [cytoplasm]. Genes: peg.2067
- Phosphatidylglycerol synthase (n-C12:0) (rxn09108): CMP + Phosphatidylglycerophosphate (didodecanoyl, n-C12:0) <=> sn-glycerol 3-phosphate + CDP-1,2-didodecanoylglycerol [cytoplasm]. Genes: peg.2364
- ATP:sulfate adenylyltransferase (rxn00379): adenosine 5'-phosphosulfate + diphosphate <=> ATP + H(+) + sulfate [cytoplasm]. Genes: peg.1178 or peg.1179
- ATP:UMP phosphotransferase (rxn00119): UDP + ADP <=> UMP + ATP [cytoplasm]. Genes: peg.1717
- ITP:cytidine 5'-phosphotransferase (rxn00707): CMP + IDP + H(+) <=> ITP + cytidine [cytoplasm]. Genes: peg.3566
- ATP:IDP phosphotransferase (rxn00515): ITP + ADP <=> IDP + ATP [cytoplasm]. Genes: peg.2358
- ATP:D-ribose-5-phosphate diphosphotransferase (rxn00770): alpha-D-ribofuranose 5-phosphate + ATP <=> 5-phospho-alpha-D-ribose 1-diphosphate + AMP + 3 H(+) [cytoplasm]. Genes: peg.74
- Sulfate adenyltransferase (rxn09240): adenosine 5'-phosphosulfate + GDP + diphosphate + phosphate <=> GTP + ATP + sulfate + H2O [cytoplasm]. Genes: peg.1178 and peg.1179
- ATP:N-acyl-D-mannosamine 6-phosphotransferase (rxn01951): N-acetyl-D-mannosamine + ATP + H(+) <=> N-acetyl-D-mannosamine 6-phosphate + ADP [cytoplasm]. Genes: peg.1771
- ATP:adenylylsulfate 3'-phosphotransferase (rxn00361): adenosine 5'-phosphosulfate + ATP <=> 3'-phosphoadenylyl sulfate + ADP + H(+) [cytoplasm]. Genes: peg.1178
- ATP:pantetheine-4'-phosphate adenylyltransferase (rxn02175): 3'-dephospho-CoA + diphosphate <=> ATP + H(+) + (R)-4'-phosphopantetheine [cytoplasm]. Genes: peg.2728
- ATP:GDP phosphotransferase (rxn00237): GDP + ATP <=> GTP + ADP [cytoplasm]. Genes: peg.2358
- ATP:CMP phosphotransferase (rxn00364): CDP + ADP <=> CMP + ATP [cytoplasm]. Genes: peg.3566
- CDP-diacylglycerol synthetase (n-C12:0) (rxn08306): CTP + 1,2-didodecanoyl-sn-glycerol 3-phosphate <=> diphosphate + CDP-1,2-didodecanoylglycerol [cytoplasm]. Genes: peg.1720
- ATP:dephospho-CoA 3'-phosphotransferase (rxn00100): 3'-dephospho-CoA + ATP => ADP + CoA + H(+) [cytoplasm]. Genes: peg.604
- ATP:3-phospho-D-glycerate 1-phosphotransferase (rxn01100): (2R)-3-phospho-glyceroyl phosphate + ADP <=> ATP + (2R)-3-phosphoglycerate [cytoplasm]. Genes: peg.2883
- ATP:glycerol 3-phosphotransferase (rxn00615): ADP + sn-glycerol 3-phosphate + H(+) <=> ATP + glycerol [cytoplasm]. Genes: peg.262 or peg.3206
- ATP:D-Gluconate 6-phosphotransferase (rxn01275): ADP + 6-phospho-D-gluconate + H(+) <=> D-gluconate + ATP [cytoplasm]. Genes: peg.960 or peg.3318
- diphosphate:D-fructose-6-phosphate 1-phosphotransferase (rxn00551): beta-D-fructose 6-phosphate + diphosphate <=> beta-D-fructose 1,6-bisphosphate + H(+) + phosphate [cytoplasm]. Genes: peg.482
- dTTP:alpha-D-glucose-1-phosphate thymidylyltransferase (rxn01675): diphosphate + dTDP-alpha-D-glucose <=> alpha-D-glucose 1-phosphate + H(+) + dTTP [cytoplasm]. Genes: peg.2948
- ATP:2-dehydro-3-deoxy-D-gluconate 6-phosphotransferase (rxn01123): ADP + 2-dehydro-3-deoxy-6-phospho-D-gluconate + H(+) <=> 2-dehydro-3-deoxy-D-gluconate + ATP [cytoplasm]. Genes: peg.2228
- ATP:2-dehydro-3-deoxy-galactonokinase (rxn02429): ADP + 2-dehydro-3-deoxy-6-phospho-D-galactonate + H(+) <=> 2-dehydro-3-deoxy-D-galactonate + ATP [cytoplasm]. Genes: peg.1068 or peg.5061
- ATP:alpha-D-glucose-1-phosphate adenylyltransferase (rxn00695): diphosphate + ADP-alpha-D-glucose <=> alpha-D-glucose 1-phosphate + ATP + H(+) [cytoplasm]. Genes: peg.3540
- ATP:D-ribulose 5-phosphotransferase (rxn01114): ADP + D-ribulose 5-phosphate + H(+) <=> ATP + alpha-D-ribulose [cytoplasm]. Genes: peg.4145 or peg.3939
- ATP:D-xylulose 5-phosphotransferase (rxn01199): ADP + D-xylulose 5-phosphate + H(+) <=> ATP + alpha-D-xylulofuranose [cytoplasm]. Genes: peg.4233
- CTP:3-deoxy-D-manno-octulosonate cytidylyltransferase (rxn02405): CTP + 3-deoxy-D-manno-octulosonate => diphosphate + CMP-3-deoxy-beta-D-manno-octulosonate [cytoplasm]. Genes: peg.868
- R02750 (rxn01987): ADP + 2-deoxy-D-ribose 5-phosphate + H(+) <=> ATP + 2-deoxy-D-ribose [cytoplasm]. Genes: peg.817 or peg.2853 or peg.4609 or peg.2433 or peg.4412
- UTP:alpha-D-glucose-1-phosphate uridylyltransferase (rxn00213): UTP + alpha-D-glucose 1-phosphate + H(+) <=> diphosphate + UDP-alpha-D-glucose [cytoplasm]. Genes: peg.2920 or peg.3467
- R05223 (rxn03538): GMP + adenosylcob(III)alamin + H(+) <=> adenosylcob(III)inamide-GDP + alpha-ribazole [cytoplasm]. Genes: peg.250
- ATP:L-rhamnulose 1-phosphotransferase (rxn02161): ADP + L-rhamnulose 1-phosphate + H(+) <=> L-rhamnulose + ATP [cytoplasm]. Genes: peg.3887
- CTP:alpha-D-glucose-1-phosphate cytidylyltransferase (rxn00702): CTP + alpha-D-glucose 1-phosphate + H(+) <=> diphosphate + CDP-alpha-D-glucose [cytoplasm]. Genes: peg.4560
- R06558 (rxn04413): GDP + adenosylcob(III)inamide phosphate + H(+) <=> GTP + adenosylcob(III)inamide [cytoplasm]. Genes: peg.2594
- ATP:D-ribose 5-phosphotransferase (rxn00772): ADP + alpha-D-ribofuranose 5-phosphate <=> D-ribose + ATP + H(+) [cytoplasm]. Genes: peg.817 or peg.2853 or peg.4609 or peg.2433 or peg.4412
- R05222 (rxn03537): GTP + adenosylcob(III)inamide phosphate + H(+) <=> diphosphate + adenosylcob(III)inamide-GDP [cytoplasm]. Genes: peg.2594
- R05221 (rxn03536): ADP + adenosylcob(III)inamide phosphate + H(+) <=> adenosylcob(III)inamide + ATP [cytoplasm]. Genes: peg.2594
- ATP:D-glucose 6-phosphotransferase (rxn00216): ADP + D-glucose 6-phosphate + H(+) <=> D-glucose + ATP [cytoplasm]. Genes: peg.951
- ATP:D-glycero-beta-D-manno-heptose 1-phosphate adenylyltransferase (rxn03916): ADP-D-glycero-beta-D-manno-heptose + diphosphate <=> D-glycero-beta-D-manno-heptose 1-phosphate + ATP + H(+) [cytoplasm]
- ATP:riboflavin 5'-phosphotransferase (rxn00392): ADP + FMN <=> ATP + 2 H(+) + riboflavin [cytoplasm]. Genes: peg.1049
- ATP:FMN adenylyltransferase (rxn00122): FMN + ATP + H(+) => diphosphate + FAD [cytoplasm]. Genes: peg.1049
- ATP:N-acetyl-L-glutamate 5-phosphotransferase (rxn01917): ADP + N-acetyl-L-glutamyl 5-phosphate <=> ATP + N-acetyl-L-glutamate [cytoplasm]. Genes: peg.2075 or peg.833
- ATP:L-aspartate 4-phosphotransferase (rxn00337): ADP + 4-phospho-L-aspartate <=> L-aspartate + ATP [cytoplasm]. Genes: peg.3712
- ATP:AMP phosphotransferase (rxn00097): 2 ADP <=> AMP + ATP [cytoplasm]. Genes: peg.285
- adenylate kinase (Inorganic triphosphate) (rxn10052): ADP + diphosphate <=> AMP + H(+) + triphosphate [cytoplasm]. Genes: peg.285
- ATP:nicotinamide-nucleotide adenylyltransferase (rxn00105): diphosphate + NAD(+) <=> ATP + H(+) + beta-nicotinamide D-ribonucleotide [cytoplasm]. Genes: peg.2067
- ATP:dAMP phosphotransferase (rxn01127): ADP + dADP <=> ATP + dAMP [cytoplasm]. Genes: peg.285
- ATP:dGDP phosphotransferase (rxn01353): ADP + dGTP <=> ATP + dGDP [cytoplasm]. Genes: peg.2358
- ATP:dCMP phosphotransferase (rxn01219): ADP + dCDP <=> ATP + dCMP [cytoplasm]. Genes: peg.3566
- diacylglycerol kinase (n-C12:0) (rxn08294): ADP + 1,2-didodecanoyl-sn-glycerol 3-phosphate <=> ATP + 1,2-Diacyl-sn-glycerol (didodecanoyl, n-C12:0) [cytoplasm]. Genes: peg.248
- diacylglycerol kinase (n-C14:1) (rxn08296): ADP + 1,2-ditetradec-7-enoyl-sn-glycerol 3-phosphate <=> ATP + 1,2-Diacyl-sn-glycerol (ditetradec-7-enoyl, n-C14:1) [cytoplasm]. Genes: peg.248
- diacylglycerol kinase (n-C16:1) (rxn08298): ADP + 1,2-dihexadec-9-enoyl-sn-glycerol 3-phosphate <=> ATP + 1,2-Diacyl-sn-glycerol (dihexadec-9-enoyl, n-C16:1) [cytoplasm]. Genes: peg.248
- diacylglycerol kinase (n-C18:1) (rxn08300): ADP + 1,2-dioctadec-11-enoyl-sn-glycerol 3-phosphate <=> ATP + 1,2-Diacyl-sn-glycerol (dioctadec-11-enoyl, n-C18:1) [cytoplasm]. Genes: peg.248
- ATP:glycerone phosphotransferase (rxn00744): ADP + H(+) + dihydroxyacetone phosphate <=> ATP + dihydroxyacetone [cytoplasm]. Genes: peg.3993
- ATP:dTMP phosphotransferase (rxn01513): ADP + dTDP <=> ATP + dTMP [cytoplasm]. Genes: peg.1972
- ATP:deoxyuridine 5'-phosphotransferase (rxn01518): ADP + H(+) + dUMP <=> ATP + 2'-deoxyuridine [cytoplasm]. Genes: peg.2214

Group: Transferases: transferring phosphorus-containing groups (EC 2.7)
